LOC106323014 targets (part 3 of 3)
Brassica oleracea, PlantRegMap

Genes with the motif in their promoter, continued:
LOC106327979, LOC106327991, LOC106327995, LOC106328011, LOC106328014, LOC106328026, LOC106328031, LOC106328042, LOC106328050, LOC106328070, LOC106328074, LOC106328077, LOC106328080, LOC106328104, LOC106328107, LOC106328142, LOC106328165, LOC106328179, LOC106328188, LOC106328214, LOC106328222, LOC106328226, LOC106328246, LOC106328283, LOC106328286,
LOC106328292, LOC106328308, LOC106328316, LOC106328323, LOC106328344, LOC106328359, LOC106328363, LOC106328367, LOC106328390, LOC106328402, LOC106328421, LOC106328432, LOC106328436, LOC106328438, LOC106328445, LOC106328460, LOC106328476, LOC106328492, LOC106328526, LOC106328534, LOC106328537, LOC106328544, LOC106328547, LOC106328548, LOC106328552,
LOC106328580, LOC106328593, LOC106328600, LOC106328615, LOC106328624, LOC106328652, LOC106328654, LOC106328656, LOC106328663, LOC106328685, LOC106328693, LOC106328717, LOC106328734, LOC106328755, LOC106328758, LOC106328759, LOC106328773, LOC106328780, LOC106328790, LOC106328811, LOC106328812, LOC106328825, LOC106328849, LOC106328860, LOC106328895,
LOC106328914, LOC106328927, LOC106328944, LOC106328945, LOC106328946, LOC106328955, LOC106328969, LOC106328981, LOC106328998, LOC106329020, LOC106329052, LOC106329068, LOC106329080, LOC106329081, LOC106329086, LOC106329089, LOC106329092, LOC106329096, LOC106329125, LOC106329191, LOC106329207, LOC106329240, LOC106329260, LOC106329269, LOC106329297,
LOC106329306, LOC106329315, LOC106329325, LOC106329337, LOC106329354, LOC106329360, LOC106329367, LOC106329374, LOC106329382, LOC106329388, LOC106329404, LOC106329407, LOC106329423, LOC106329445, LOC106329458, LOC106329482, LOC106329495, LOC106329501, LOC106329551, LOC106329556, LOC106329557, LOC106329561, LOC106329575, LOC106329596, LOC106329615,
LOC106329630, LOC106329639, LOC106329667, LOC106329671, LOC106329683, LOC106329686, LOC106329690, LOC106329696, LOC106329697, LOC106329699, LOC106329715, LOC106329735, LOC106329737, LOC106329740, LOC106329755, LOC106329761, LOC106329787, LOC106329789, LOC106329796, LOC106329798, LOC106329801, LOC106329806, LOC106329810, LOC106329811, LOC106329817,
LOC106329825, LOC106329831, LOC106329838, LOC106329853, LOC106329860, LOC106329872, LOC106329880, LOC106329883, LOC106329886, LOC106329909, LOC106329913, LOC106329917, LOC106329926, LOC106329928, LOC106329936, LOC106329951, LOC106329952, LOC106329967, LOC106329972, LOC106330032, LOC106330046, LOC106330058, LOC106330069, LOC106330074, LOC106330085,
LOC106330086, LOC106330097, LOC106330113, LOC106330130, LOC106330142, LOC106330162, LOC106330182, LOC106330188, LOC106330191, LOC106330208, LOC106330217, LOC106330232, LOC106330259, LOC106330262, LOC106330283, LOC106330285, LOC106330290, LOC106330307, LOC106330342, LOC106330360, LOC106330377, LOC106330378, LOC106330390, LOC106330393, LOC106330408,
LOC106330409, LOC106330421, LOC106330424, LOC106330429, LOC106330440, LOC106330444, LOC106330447, LOC106330451, LOC106330452, LOC106330453, LOC106330461, LOC106330462, LOC106330475, LOC106330495, LOC106330518, LOC106330542, LOC106330543, LOC106330547, LOC106330560, LOC106330561, LOC106330562, LOC106330563, LOC106330565, LOC106330571, LOC106330607,
LOC106330619, LOC106330628, LOC106330639, LOC106330641, LOC106330650, LOC106330685, LOC106330687, LOC106330692, LOC106330693, LOC106330695, LOC106330696, LOC106330699, LOC106330703, LOC106330705, LOC106330710, LOC106330712, LOC106330718, LOC106330722, LOC106330726, LOC106330733, LOC106330734, LOC106330742, LOC106330747, LOC106330756, LOC106330758,
LOC106330779, LOC106330787, LOC106330789, LOC106330820, LOC106330823, LOC106330827, LOC106330829, LOC106330840, LOC106330841, LOC106330855, LOC106330856, LOC106330865, LOC106330868, LOC106330880, LOC106330887, LOC106330894, LOC106330896, LOC106330898, LOC106330902, LOC106330915, LOC106330920, LOC106330924, LOC106330932, LOC106330937, LOC106330946,
LOC106330950, LOC106330958, LOC106330961, LOC106330974, LOC106330981, LOC106330985, LOC106330986, LOC106330991, LOC106331001, LOC106331015, LOC106331029, LOC106331051, LOC106331058, LOC106331059, LOC106331060, LOC106331069, LOC106331071, LOC106331082, LOC106331083, LOC106331087, LOC106331089, LOC106331093, LOC106331121, LOC106331122, LOC106331123,
LOC106331129, LOC106331142, LOC106331164, LOC106331179, LOC106331214, LOC106331230, LOC106331231, LOC106331237, LOC106331252, LOC106331259, LOC106331276, LOC106331287, LOC106331288, LOC106331306, LOC106331324, LOC106331325, LOC106331327, LOC106331331, LOC106331340, LOC106331345, LOC106331348, LOC106331370, LOC106331382, LOC106331388, LOC106331413,
LOC106331434, LOC106331437, LOC106331469, LOC106331473, LOC106331487, LOC106331490, LOC106331491, LOC106331492, LOC106331496, LOC106331506, LOC106331512, LOC106331520, LOC106331541, LOC106331549, LOC106331556, LOC106331569, LOC106331579, LOC106331593, LOC106331595, LOC106331598, LOC106331607, LOC106331620, LOC106331629, LOC106331631, LOC106331641,
LOC106331644, LOC106331667, LOC106331675, LOC106331686, LOC106331687, LOC106331700, LOC106331709, LOC106331717, LOC106331726, LOC106331736, LOC106331737, LOC106331738, LOC106331743, LOC106331747, LOC106331755, LOC106331769, LOC106331781, LOC106331789, LOC106331790, LOC106331791, LOC106331798, LOC106331813, LOC106331814, LOC106331866, LOC106331875,
LOC106331905, LOC106331927, LOC106331966, LOC106331970, LOC106331983, LOC106331985, LOC106331987, LOC106331989, LOC106331999, LOC106332004, LOC106332030, LOC106332031, LOC106332046, LOC106332054, LOC106332055, LOC106332058, LOC106332063, LOC106332089, LOC106332090, LOC106332095, LOC106332109, LOC106332115, LOC106332124, LOC106332131, LOC106332144,
LOC106332145, LOC106332146, LOC106332147, LOC106332149, LOC106332155, LOC106332172, LOC106332187, LOC106332196, LOC106332209, LOC106332219, LOC106332248, LOC106332251, LOC106332254, LOC106332256, LOC106332268, LOC106332280, LOC106332315, LOC106332328, LOC106332342, LOC106332357, LOC106332409, LOC106332415, LOC106332419, LOC106332424, LOC106332427,
LOC106332429, LOC106332433, LOC106332470, LOC106332471, LOC106332473, LOC106332497, LOC106332513, LOC106332533, LOC106332590, LOC106332593, LOC106332594, LOC106332602, LOC106332608, LOC106332619, LOC106332632, LOC106332646, LOC106332672, LOC106332677, LOC106332690, LOC106332714, LOC106332734, LOC106332752, LOC106332755, LOC106332767, LOC106332776,
LOC106332814, LOC106332821, LOC106332824, LOC106332834, LOC106332835, LOC106332846, LOC106332850, LOC106332853, LOC106332891, LOC106332898, LOC106332915, LOC106332921, LOC106332953, LOC106332959, LOC106332987, LOC106332990, LOC106333002, LOC106333005, LOC106333008, LOC106333013, LOC106333017, LOC106333028, LOC106333031, LOC106333057, LOC106333062,
LOC106333065, LOC106333067, LOC106333073, LOC106333117, LOC106333119, LOC106333172, LOC106333195, LOC106333201, LOC106333212, LOC106333224, LOC106333226, LOC106333247, LOC106333252, LOC106333272, LOC106333282, LOC106333284, LOC106333330, LOC106333337, LOC106333355, LOC106333358, LOC106333390, LOC106333392, LOC106333405, LOC106333408, LOC106333502,
LOC106333511, LOC106333528, LOC106333547, LOC106333551, LOC106333566, LOC106333576, LOC106333580, LOC106333586, LOC106333591, LOC106333609, LOC106333610, LOC106333623, LOC106333641, LOC106333647, LOC106333649, LOC106333658, LOC106333664, LOC106333682, LOC106333690, LOC106333695, LOC106333698, LOC106333730, LOC106333744, LOC106333759, LOC106333766,
LOC106333769, LOC106333775, LOC106333779, LOC106333782, LOC106333786, LOC106333787, LOC106333795, LOC106333798, LOC106333804, LOC106333809, LOC106333857, LOC106333863, LOC106333868, LOC106333871, LOC106333880, LOC106333884, LOC106333930, LOC106333933, LOC106333940, LOC106333941, LOC106333959, LOC106333961, LOC106333983, LOC106333984, LOC106334003,
LOC106334013, LOC106334014, LOC106334024, LOC106334075, LOC106334079, LOC106334090, LOC106334096, LOC106334100, LOC106334101, LOC106334119, LOC106334126, LOC106334132, LOC106334140, LOC106334147, LOC106334171, LOC106334189, LOC106334195, LOC106334198, LOC106334201, LOC106334229, LOC106334249, LOC106334263, LOC106334267, LOC106334282, LOC106334295,
LOC106334298, LOC106334303, LOC106334304, LOC106334308, LOC106334309, LOC106334312, LOC106334325, LOC106334328, LOC106334331, LOC106334361, LOC106334387, LOC106334393, LOC106334418, LOC106334430, LOC106334439, LOC106334445, LOC106334452, LOC106334453, LOC106334460, LOC106334474, LOC106334476, LOC106334489, LOC106334491, LOC106334519, LOC106334529,
LOC106334530, LOC106334546, LOC106334578, LOC106334582, LOC106334588, LOC106334590, LOC106334597, LOC106334600, LOC106334624, LOC106334630, LOC106334669, LOC106334682, LOC106334685, LOC106334686, LOC106334719, LOC106334756, LOC106334761, LOC106334763, LOC106334771, LOC106334803, LOC106334818, LOC106334846, LOC106334848, LOC106334849, LOC106334850,
LOC106334865, LOC106334891, LOC106334910, LOC106334929, LOC106334935, LOC106334940, LOC106334949, LOC106334965, LOC106334966, LOC106334968, LOC106334975, LOC106334981, LOC106334998, LOC106335007, LOC106335016, LOC106335017, LOC106335027, LOC106335028, LOC106335036, LOC106335044, LOC106335046, LOC106335064, LOC106335067, LOC106335075, LOC106335080,
LOC106335083, LOC106335085, LOC106335094, LOC106335098, LOC106335122, LOC106335136, LOC106335150, LOC106335155, LOC106335166, LOC106335188, LOC106335190, LOC106335228, LOC106335244, LOC106335246, LOC106335247, LOC106335249, LOC106335250, LOC106335272, LOC106335276, LOC106335280, LOC106335284, LOC106335290, LOC106335295, LOC106335297, LOC106335301,
LOC106335306, LOC106335310, LOC106335323, LOC106335340, LOC106335345, LOC106335347, LOC106335354, LOC106335361, LOC106335382, LOC106335383, LOC106335409, LOC106335428, LOC106335440, LOC106335442, LOC106335454, LOC106335470, LOC106335471, LOC106335472, LOC106335484, LOC106335486, LOC106335497, LOC106335499, LOC106335526, LOC106335562, LOC106335590,
LOC106335599, LOC106335600, LOC106335608, LOC106335629, LOC106335633, LOC106335653, LOC106335662, LOC106335699, LOC106335718, LOC106335726, LOC106335733, LOC106335744, LOC106335752, LOC106335760, LOC106335787, LOC106335789, LOC106335803, LOC106335815, LOC106335817, LOC106335819, LOC106335828, LOC106335832, LOC106335834, LOC106335869, LOC106335875,
LOC106335923, LOC106335932, LOC106335951, LOC106335952, LOC106335960, LOC106335981, LOC106335988, LOC106336004, LOC106336010, LOC106336011, LOC106336020, LOC106336023, LOC106336034, LOC106336036, LOC106336047, LOC106336048, LOC106336055, LOC106336061, LOC106336063, LOC106336064, LOC106336075, LOC106336106, LOC106336107, LOC106336110, LOC106336126,
LOC106336149, LOC106336151, LOC106336153, LOC106336175, LOC106336184, LOC106336192, LOC106336195, LOC106336220, LOC106336234, LOC106336237, LOC106336267, LOC106336268, LOC106336292, LOC106336303, LOC106336314, LOC106336319, LOC106336361, LOC106336363, LOC106336364, LOC106336379, LOC106336380, LOC106336394, LOC106336395, LOC106336410, LOC106336418,
LOC106336424, LOC106336459, LOC106336462, LOC106336463, LOC106336484, LOC106336504, LOC106336505, LOC106336510, LOC106336528, LOC106336566, LOC106336600, LOC106336606, LOC106336610, LOC106336614, LOC106336618, LOC106336636, LOC106336640, LOC106336655, LOC106336656, LOC106336660, LOC106336667, LOC106336671, LOC106336675, LOC106336677, LOC106336699,
LOC106336720, LOC106336745, LOC106336748, LOC106336758, LOC106336768, LOC106336769, LOC106336776, LOC106336777, LOC106336791, LOC106336812, LOC106336825, LOC106336838, LOC106336858, LOC106336860, LOC106336865, LOC106336877, LOC106336895, LOC106336913, LOC106336943, LOC106336956, LOC106336971, LOC106336976, LOC106336977, LOC106337022, LOC106337036,
LOC106337054, LOC106337065, LOC106337067, LOC106337087, LOC106337093, LOC106337094, LOC106337096, LOC106337113, LOC106337118, LOC106337139, LOC106337150, LOC106337152, LOC106337160, LOC106337172, LOC106337240, LOC106337252, LOC106337261, LOC106337271, LOC106337287, LOC106337293, LOC106337295, LOC106337300, LOC106337307, LOC106337315, LOC106337316,
LOC106337326, LOC106337332, LOC106337338, LOC106337345, LOC106337363, LOC106337375, LOC106337391, LOC106337396, LOC106337409, LOC106337436, LOC106337442, LOC106337465, LOC106337471, LOC106337477, LOC106337478, LOC106337488, LOC106337492, LOC106337493, LOC106337503, LOC106337504, LOC106337508, LOC106337511, LOC106337547, LOC106337555, LOC106337556,
LOC106337567, LOC106337580, LOC106337587, LOC106337611, LOC106337612, LOC106337613, LOC106337614, LOC106337649, LOC106337652, LOC106337680, LOC106337707, LOC106337708, LOC106337724, LOC106337773, LOC106337790, LOC106337791, LOC106337797, LOC106337807, LOC106337808, LOC106337822, LOC106337823, LOC106337836, LOC106337839, LOC106337843, LOC106337860,
LOC106337872, LOC106337874, LOC106337877, LOC106337883, LOC106337884, LOC106337886, LOC106337895, LOC106337897, LOC106337901, LOC106337909, LOC106337913, LOC106337921, LOC106337927, LOC106337938, LOC106337943, LOC106337947, LOC106337953, LOC106337963, LOC106337979, LOC106338012, LOC106338013, LOC106338021, LOC106338035, LOC106338044, LOC106338047,
LOC106338048, LOC106338058, LOC106338063, LOC106338067, LOC106338068, LOC106338072, LOC106338086, LOC106338089, LOC106338092, LOC106338111, LOC106338117, LOC106338143, LOC106338154, LOC106338167, LOC106338168, LOC106338170, LOC106338171, LOC106338176, LOC106338183, LOC106338190, LOC106338203, LOC106338210, LOC106338214, LOC106338217, LOC106338238,
LOC106338259, LOC106338262, LOC106338271, LOC106338282, LOC106338315, LOC106338331, LOC106338361, LOC106338370, LOC106338385, LOC106338395, LOC106338396, LOC106338401, LOC106338413, LOC106338414, LOC106338415, LOC106338420, LOC106338444, LOC106338459, LOC106338478, LOC106338489, LOC106338492, LOC106338535, LOC106338542, LOC106338547, LOC106338551,
LOC106338552, LOC106338566, LOC106338570, LOC106338597, LOC106338632, LOC106338634, LOC106338640, LOC106338644, LOC106338653, LOC106338661, LOC106338672, LOC106338705, LOC106338722, LOC106338724, LOC106338733, LOC106338742, LOC106338746, LOC106338758, LOC106338768, LOC106338802, LOC106338805, LOC106338807, LOC106338830, LOC106338846, LOC106338848,
LOC106338850, LOC106338851, LOC106338869, LOC106338870, LOC106338877, LOC106338884, LOC106338893, LOC106338901, LOC106338902, LOC106338907, LOC106338912, LOC106338914, LOC106338915, LOC106338926, LOC106338933, LOC106338940, LOC106338949, LOC106338964, LOC106338966, LOC106338971, LOC106338976, LOC106338979, LOC106338987, LOC106338991, LOC106338996,
LOC106339001, LOC106339012, LOC106339018, LOC106339019, LOC106339043, LOC106339045, LOC106339046, LOC106339047, LOC106339056, LOC106339057, LOC106339061, LOC106339065, LOC106339071, LOC106339093, LOC106339117, LOC106339120, LOC106339139, LOC106339161, LOC106339162, LOC106339174, LOC106339197, LOC106339204, LOC106339231, LOC106339232, LOC106339235,
LOC106339243, LOC106339256, LOC106339261, LOC106339275, LOC106339276, LOC106339284, LOC106339291, LOC106339294, LOC106339300, LOC106339303, LOC106339306, LOC106339319, LOC106339336, LOC106339349, LOC106339370, LOC106339375, LOC106339381, LOC106339392, LOC106339394, LOC106339407, LOC106339409, LOC106339418, LOC106339431, LOC106339435, LOC106339452,
LOC106339465, LOC106339474, LOC106339521, LOC106339523, LOC106339536, LOC106339539, LOC106339541, LOC106339544, LOC106339547, LOC106339561, LOC106339633, LOC106339677, LOC106339688, LOC106339714, LOC106339729, LOC106339733, LOC106339735, LOC106339736, LOC106339737, LOC106339750, LOC106339762, LOC106339766, LOC106339793, LOC106339798, LOC106339810,
LOC106339816, LOC106339820, LOC106339850, LOC106339851, LOC106339855, LOC106339890, LOC106339936, LOC106339947, LOC106339954, LOC106339956, LOC106339959, LOC106339965, LOC106339978, LOC106339979, LOC106340012, LOC106340063, LOC106340077, LOC106340078, LOC106340080, LOC106340103, LOC106340104, LOC106340109, LOC106340150, LOC106340175, LOC106340187,
LOC106340189, LOC106340198, LOC106340207, LOC106340210, LOC106340216, LOC106340223, LOC106340264, LOC106340266, LOC106340269, LOC106340278, LOC106340298, LOC106340306, LOC106340323, LOC106340343, LOC106340352, LOC106340382, LOC106340403, LOC106340405, LOC106340413, LOC106340426, LOC106340430, LOC106340431, LOC106340433, LOC106340436, LOC106340442,
LOC106340450, LOC106340499, LOC106340532, LOC106340540, LOC106340543, LOC106340550, LOC106340551, LOC106340634, LOC106340639, LOC106340658, LOC106340702, LOC106340742, LOC106340750, LOC106340764, LOC106340773, LOC106340776, LOC106340784, LOC106340799, LOC106340800, LOC106340839, LOC106340841, LOC106340859, LOC106340864, LOC106340872, LOC106340894,
LOC106340899, LOC106340901, LOC106340936, LOC106340959, LOC106340960, LOC106340975, LOC106341003, LOC106341030, LOC106341031, LOC106341044, LOC106341048, LOC106341052, LOC106341079, LOC106341091, LOC106341093, LOC106341131, LOC106341138, LOC106341144, LOC106341160, LOC106341171, LOC106341182, LOC106341186, LOC106341201, LOC106341203, LOC106341222,
LOC106341228, LOC106341230, LOC106341237, LOC106341245, LOC106341252, LOC106341262, LOC106341276, LOC106341284, LOC106341287, LOC106341291, LOC106341296, LOC106341302, LOC106341319, LOC106341325, LOC106341335, LOC106341343, LOC106341377, LOC106341380, LOC106341386, LOC106341405, LOC106341420, LOC106341430, LOC106341434, LOC106341454, LOC106341486,
LOC106341490, LOC106341491, LOC106341494, LOC106341502, LOC106341528, LOC106341531, LOC106341541, LOC106341543, LOC106341559, LOC106341564, LOC106341572, LOC106341584, LOC106341599, LOC106341601, LOC106341606, LOC106341615, LOC106341650, LOC106341671, LOC106341683, LOC106341691, LOC106341707, LOC106341712, LOC106341723, LOC106341725, LOC106341740,
LOC106341769, LOC106341783, LOC106341795, LOC106341800, LOC106341802, LOC106341814, LOC106341823, LOC106341824, LOC106341850, LOC106341862, LOC106341868, LOC106341876, LOC106341894, LOC106341897, LOC106341898, LOC106341899, LOC106341913, LOC106341914, LOC106341925, LOC106341935, LOC106341936, LOC106341945, LOC106341946, LOC106341950, LOC106341960,
LOC106341966, LOC106341974, LOC106341978, LOC106341988, LOC106342005, LOC106342015, LOC106342016, LOC106342024, LOC106342029, LOC106342064, LOC106342068, LOC106342091, LOC106342112, LOC106342132, LOC106342159, LOC106342190, LOC106342199, LOC106342214, LOC106342215, LOC106342230, LOC106342236, LOC106342298, LOC106342311, LOC106342312, LOC106342319,
LOC106342323, LOC106342345, LOC106342347, LOC106342353, LOC106342376, LOC106342378, LOC106342404, LOC106342407, LOC106342409, LOC106342411, LOC106342412, LOC106342434, LOC106342435, LOC106342441, LOC106342455, LOC106342463, LOC106342500, LOC106342508, LOC106342518, LOC106342531, LOC106342532, LOC106342541, LOC106342551, LOC106342574, LOC106342591,
LOC106342594, LOC106342595, LOC106342603, LOC106342604, LOC106342605, LOC106342616, LOC106342619, LOC106342623, LOC106342639, LOC106342679, LOC106342691, LOC106342697, LOC106342715, LOC106342718, LOC106342720, LOC106342738, LOC106342740, LOC106342745, LOC106342754, LOC106342761, LOC106342763, LOC106342779, LOC106342788, LOC106342793, LOC106342796,
LOC106342801, LOC106342803, LOC106342836, LOC106342850, LOC106342853, LOC106342858, LOC106342861, LOC106342864, LOC106342867, LOC106342881, LOC106342882, LOC106342892, LOC106342899, LOC106342902, LOC106342920, LOC106342936, LOC106342949, LOC106342971, LOC106342986, LOC106342990, LOC106342997, LOC106343002, LOC106343017, LOC106343031, LOC106343082,
LOC106343104, LOC106343108, LOC106343109, LOC106343118, LOC106343129, LOC106343136, LOC106343143, LOC106343147, LOC106343164, LOC106343171, LOC106343182, LOC106343212, LOC106343234, LOC106343248, LOC106343252, LOC106343271, LOC106343275, LOC106343302, LOC106343335, LOC106343339, LOC106343347, LOC106343368, LOC106343383, LOC106343427, LOC106343464,
LOC106343475, LOC106343490, LOC106343494, LOC106343496, LOC106343502, LOC106343510, LOC106343515, LOC106343517, LOC106343518, LOC106343519, LOC106343527, LOC106343544, LOC106343553, LOC106343556, LOC106343580, LOC106343583, LOC106343588, LOC106343602, LOC106343641, LOC106343642, LOC106343668, LOC106343683, LOC106343698, LOC106343707, LOC106343715,
LOC106343725, LOC106343747, LOC106343757, LOC106343811, LOC106343815, LOC106343817, LOC106343824, LOC106343837, LOC106343849, LOC106343858, LOC106343860, LOC106343862, LOC106343866, LOC106343869, LOC106343872, LOC106343911, LOC106343915, LOC106343937, LOC106343951, LOC106343957, LOC106343961, LOC106343969, LOC106343970, LOC106343978, LOC106343990,
LOC106344006, LOC106344019, LOC106344021, LOC106344026, LOC106344031, LOC106344032, LOC106344068, LOC106344073, LOC106344089, LOC106344119, LOC106344126, LOC106344150, LOC106344151, LOC106344168, LOC106344185, LOC106344192, LOC106344224, LOC106344247, LOC106344248, LOC106344251, LOC106344266, LOC106344272, LOC106344280, LOC106344282, LOC106344307,
LOC106344321, LOC106344349, LOC106344372, LOC106344379, LOC106344381, LOC106344382, LOC106344383, LOC106344393, LOC106344403, LOC106344423, LOC106344456, LOC106344457, LOC106344466, LOC106344482, LOC106344491, LOC106344494, LOC106344497, LOC106344506, LOC106344535, LOC106344543, LOC106344556, LOC106344568, LOC106344570, LOC106344572, LOC106344573,
LOC106344583, LOC106344592, LOC106344602, LOC106344608, LOC106344636, LOC106344642, LOC106344644, LOC106344654, LOC106344655, LOC106344662, LOC106344671, LOC106344672, LOC106344673, LOC106344685, LOC106344697, LOC106344726, LOC106344728, LOC106344736, LOC106344750, LOC106344774, LOC106344784, LOC106344787, LOC106344795, LOC106344816, LOC106344824,
LOC106344825, LOC106344828, LOC106344850, LOC106344858, LOC106344866, LOC106344874, LOC106344875, LOC106344884, LOC106344895, LOC106344904, LOC106344908, LOC106344922, LOC106344925, LOC106344935, LOC106344944, LOC106344946, LOC106344967, LOC106344994, LOC106344999, LOC106345026, LOC106345036, LOC106345041, LOC106345057, LOC106345059, LOC106345065,
LOC106345084, LOC106345112, LOC106345114, LOC106345116, LOC106345123, LOC106345138, LOC106345142, nad4L, nad5, orf101b, orf105, orf109, orf115a, orf115b, orf116, orf119, orf120, orf164, orf311, rpl2, rpl5, TRNAA-AGC, TRNAA-CGC, TRNAA-UGC, TRNAC-GCA,
TRNAD-GUC, TRNAE-CUC, TRNAF-GAA, TRNAG-CCC, TRNAG-GCC, TRNAG-UCC, TRNAH-GUG, TRNAI-AAU, TRNAI-UAU, TRNAK-CUU, TRNAK-UUU, TRNAL-AAG, TRNAL-CAA, TRNAL-CAG, TRNAM-CAU, TRNAN-GUU, TRNAP-AGG, TRNAP-UGG, TRNAQ-UUG, TRNAR-ACG, TRNAR-CCU, TRNAR-UCU, TRNAS-AGA, TRNAS-CGA, TRNAS-GCU,
TRNAS-UGA, TRNAT-UGU, TRNAV-AAC, TRNAV-CAC, TRNAY-GUA, trnC, trnD, trnG, trnI, trnQ
